Organism: Erysipelothrix inopinata. Proteins placed by automatic annotation (unreviewed entries).

Member: purine-nucleoside phosphorylase (EC 2.4.2.1). Genes: H9L01_00950 (A0A7G9RZE5)
  a purine 2'-deoxy-D-ribonucleoside + phosphate = a purine nucleobase + 2-deoxy-alpha-D-ribose 1-phosphate [RHEA:36431]

Pathway: purine nucleoside salvage (purine metabolism) in Erysipelothrix inopinata.
